Organism: Lotus japonicus
Source: MapMan bin assignment (PLAZA 5.0)

Genes assigned to this bin (2):
- Lj3g0008136
- Lj3g0018402

MapMan bin: Protein homeostasis > protein quality control > ribosome-associated chaperone activities > NAC chaperone heterodimer > subunit beta
Identifier: 19.1.2.1.2
Parent bin: Protein homeostasis > protein quality control > ribosome-associated chaperone activities > NAC chaperone heterodimer
